# Protein homeostasis > ubiquitin-proteasome system > N-degron pathways > Arg/N-degron pathway

Organism: Digitaria exilis
Source: MapMan bin assignment (PLAZA 5.0)

Protein homeostasis > ubiquitin-proteasome system > N-degron pathways > Arg/N-degron pathway > N-terminal modification (29):
- Dexi9B01G0013390
- Dexi7B01G0019630
- Dexi7A01G0019350
- Dexi9B01G0013750
- Dexi3B01G0014920
- Dexi9A01G0014610
- Dexi6A01G0015980
- Dexi7B01G0023030
- Dexi7A01G0018830
- Dexi9A01G0014890
- Dexi3B01G0037880
- Dexi7A01G0022270
- Dexi7B01G0020160
- Dexi4A01G0017750
- Dexi3A01G0014720
- Dexi9A01G0015130
- Dexi4B01G0017380
- Dexi3A01G0035930
- Dexi2B01G0019160
- Dexi5B01G0003720
- Dexi9B01G0013730
- Dexi9B01G0013790
- Dexi6B01G0015200
- Dexi3B01G0026000
- Dexi2A01G0020320
- Dexi9A01G0014880
- Dexi3A01G0025340
- Dexi9A01G0014830
- Dexi9B01G0013720

Protein homeostasis > ubiquitin-proteasome system > N-degron pathways > Arg/N-degron pathway > Arg/N-recognin activities (2):
Dexi1A01G0020740 Dexi1B01G0019390

Identifier: 19.2.1.2
Parent bin: Protein homeostasis > ubiquitin-proteasome system > N-degron pathways
Child terms with annotated genes: Protein homeostasis > ubiquitin-proteasome system > N-degron pathways > Arg/N-degron pathway > N-terminal modification (29); Protein homeostasis > ubiquitin-proteasome system > N-degron pathways > Arg/N-degron pathway > Arg/N-recognin activities (2)
